# Parathyroid hormone synthesis, secretion and action - Pan paniscus (bonobo)
KEGG pathway pps04928
Organism: Pan paniscus (bonobo) (Eukaryotes > Animals > Mammals > Primates)
Derived from the reference map by orthology, which does not show that the pathway is active here.
Class: Organismal Systems > Endocrine system

Parathyroid hormone (PTH) is a key regulator of calcium and phosphorus homeostasis. The principal regulators of PTH secretion are extracellular ionized calcium (Ca2+) and 1,25-dihydroxyvitamin D (1,25(OH)2D3). Under conditions of dietary Ca restriction, a decrement in serum Ca concentration induces release of PTH from the parathyroid gland. PTH acts on bone and kidney to stimulate bone turnover, increase the circulating levels of 1,25(OH)2D3 and calcium and inhibit the reabsorption of phosphate from the glomerular filtrate. This hormone exerts its actions via binding to the PTH/PTH-related peptide receptor (PTH1R). PTH1R primarily activates two sub-types of heterotrimeric Gproteins: Gs and Gq , which in turn regulate the activity of adenylyl cyclases and phospholipase C (PLC) that control the flow of cAMP/PKA and IP/PKC signaling cascades, respectively.

[Interactions and regulation (reference wiring, genes placed by orthology)]
  Calcium cation activates CASR.
  CASR activates GNAI3/GNAI2/GNAI1 and GNAQ/GNA11.
  GNAI3/GNAI2/GNAI1 inhibits ADCY1 group (ADCY1, ADCY2, ADCY3, ADCY4, ADCY5, ADCY6, ADCY7, ADCY8, ADCY9).
  ADCY1 group activates 3',5'-Cyclic AMP.
  GNAQ/GNA11 activates PLCB2 group (PLCB2, PLCB1, PLCB4, PLCB3).
  PLCB2 group activates D-myo-Inositol 1,4,5-trisphosphate.
  D-myo-Inositol 1,4,5-trisphosphate activates ITPR1/ITPR2/ITPR3.
  GCM1/GCM2 induces expression of PTH.
  MAFB induces expression of PTH.
  GATA3 induces expression of PTH.
  SP1 induces expression of PTH.
  FGF23 activates FGFR1.
  FGFR1 binds KL.
  Calcitriol activates VDR.
  VDR represses expression of PTH.
  MAPK3/MAPK1 activates EGR1.
  EGR1 represses expression of PTH.
  The complex of FGFR1 + KL indirectly activates MAPK3/MAPK1.
  MAPK3/MAPK1 activates SGK1 by phosphorylation.
  MAPK3/MAPK1 indirectly inhibits CYP27B1.
  MAPK3/MAPK1 indirectly activates CYP24A1.
  SGK1 activates WNK4 group (WNK4, WNK1, WNK3, WNK2) and NHERF1 by phosphorylation.
  WNK4 group activates STK39/OXSR1 by phosphorylation.
  STK39/OXSR1 activates SLC12A3 by phosphorylation.
  Calcium cation activates PRKCA/PRKCB/PRKCG.
  PRKCA/PRKCB/PRKCG activates NHERF1 by phosphorylation.
  SLC34A3/SLC34A2/SLC34A1 binds NHERF1.
  PTH activates PTH1R.
  PTH1R activates ARRB1/ARRB2, GNAQ/GNA11, GNAS/117974231 [GNAS], GNA12/GNA13 and GNAI3/GNAI2/GNAI1.
  PLCB2 group activates Diacylglycerol.
  Diacylglycerol activates PRKCA/PRKCB/PRKCG.
  GNA12/GNA13 activates ARHGEF1/ARHGEF11/AKAP13.
  ARHGEF1/ARHGEF11/AKAP13 activates RHOA.
  RHOA activates PLD1/PLD2.
  GNAS/117974231 [GNAS] activates ADCY1 group.
  3',5'-Cyclic AMP activates PRKACA/PRKACB/PRKACG.
  PRKACA/PRKACB/PRKACG indirectly activates CYP27B1.
  PRKACA/PRKACB/PRKACG indirectly inhibits CYP24A1 and MEF2A/MEF2C/MEF2D.
  PRKACA/PRKACB/PRKACG activates NHERF1, NACA2 group (NACA2, 100971712 [EGD2], 100995452 [EGD2], 112441379 [EGD2]), CREB1 group (CREB1, ATF2, CREB3L3, CREB3L4, CREB3L1, CREB3L2, CREB3, ATF4, CREB5, ATF6B, 100980724 [ATF4]) and RUNX2 by phosphorylation.
  PRKACA/PRKACB/PRKACG indirectly induces expression of NR4A2.
  NR4A2 induces expression of FGF23.
  MEF2A/MEF2C/MEF2D induces expression of SOST.
  RUNX2 induces expression of MMP13.
  CREB1 group induces expression of TNFSF11, BCL2, CDKN1A and FOS.
  ARRB1/ARRB2 activates ARAF/BRAF/RAF1.
  ARAF/BRAF/RAF1 activates MAP2K1 by phosphorylation.
  MAP2K1 activates MAPK3/MAPK1 by phosphorylation.
  GNAI3/GNAI2/GNAI1 activates MMP14 group (MMP14, MMP15, MMP16, MMP17, MMP24, MMP25).
  MMP14 group activates HBEGF.
  HBEGF activates EGFR.
  EGFR indirectly activates MAPK3/MAPK1.
  PTHLH activates PTH1R.
  The complex of NACA2 group + JUND induces expression of BGLAP and LRP6/LRP5.
  FOS binds RUNX2.

[Genes]
  PLD1 (100984892): phospholipase D1 isoform X1 [K01115; EC 3.1.4.4]
  PLD2 (100985373): phospholipase D2 isoform X1 [K01115; EC 3.1.4.4]
  BCL2 (100992951): apoptosis regulator Bcl-2 [K02161]
  PRKCA (100967981): protein kinase C alpha type [K02677; EC 2.7.11.13]
  LRP6 (100992719): low-density lipoprotein receptor-related protein 6 isoform X1 [K03068]
  LRP5 (100994237): low-density lipoprotein receptor-related protein 5 isoform X3 [K03068]
  NACA2 (100970410): nascent polypeptide-associated complex subunit alpha [K03626]
  100971712: nascent polypeptide-associated complex subunit alpha [K03626]
  100995452: nascent polypeptide-associated complex subunit alpha [K03626]
  112441379: nascent polypeptide-associated complex subunit alpha [K03626]
  PRKACA (100968237): cAMP-dependent protein kinase catalytic subunit alpha isoform X1 [K04345; EC 2.7.11.11]
  PRKACB (100970917): cAMP-dependent protein kinase catalytic subunit beta isoform X1 [K04345; EC 2.7.11.11]
  PRKACG (100982589): cAMP-dependent protein kinase catalytic subunit gamma [K04345; EC 2.7.11.11]
  GNA12 (100979605): guanine nucleotide-binding protein subunit alpha-12 isoform X1 [K04346]
  EGFR (100974885): epidermal growth factor receptor isoform X1 [K04361; EC 2.7.10.1]
  FGFR1 (100988115): fibroblast growth factor receptor 1 isoform X8 [K04362; EC 2.7.10.1]
  BRAF (100971666): serine/threonine-protein kinase B-raf isoform X1 [K04365; EC 2.7.11.1]
  RAF1 (100972902): RAF proto-oncogene serine/threonine-protein kinase isoform X1 [K04366; EC 2.7.11.1]
  MAP2K1 (100988422): dual specificity mitogen-activated protein kinase kinase 1 [K04368; EC 2.7.12.2]
  MAPK3 (100979542): mitogen-activated protein kinase 3 isoform X1 [K04371; EC 2.7.11.24]
  MAPK1 (100995567): mitogen-activated protein kinase 1 [K04371; EC 2.7.11.24]
  100980724: cyclic AMP-dependent transcription factor ATF-4-like [K04374]
  ATF4 (100988487): cyclic AMP-dependent transcription factor ATF-4 [K04374]
  FOS (100987957): protein c-Fos [K04379]
  ARRB1 (100984768): beta-arrestin-1 isoform X1 [K04439]
  ARRB2 (100988967): beta-arrestin-2 isoform X3 [K04439]
  JUND (100969299): transcription factor JunD [K04449]
  ATF2 (100985706): cyclic AMP-dependent transcription factor ATF-2 isoform X1 [K04450]
  MEF2C (100975251): myocyte-specific enhancer factor 2C isoform X1 [K04454]
  RHOA (100995642): transforming protein RhoA isoform X1 [K04513]
  PTH1R (100993365): parathyroid hormone\/parathyroid hormone-related peptide receptor isoform X1 [K04585]
  CASR (100982027): extracellular calcium-sensing receptor isoform X2 [K04612]
  GNAI3 (100968961): guanine nucleotide-binding protein G(i) subunit alpha-3 [K04630]
  GNAI2 (100974334): guanine nucleotide-binding protein G(i) subunit alpha-2 isoform X1 [K04630]
  GNAI1 (100985590): guanine nucleotide-binding protein G(i) subunit alpha-1 isoform X3 [K04630]
  GNAS (100990650): guanine nucleotide-binding protein G(s) subunit alpha isoform X2 [K04632]
  117974231: neuroendocrine secretory protein 55 [K04632]
  GNAQ (100986730): guanine nucleotide-binding protein G(q) subunit alpha isoform X1 [K04634]
  GNA11 (100972605): guanine nucleotide-binding protein subunit alpha-11 [K04635]
  GNA13 (100988877): guanine nucleotide-binding protein subunit alpha-13 isoform X1 [K04639]
  SP1 (100985203): transcription factor Sp1 isoform X2 [K04684]
  ITPR1 (100984884): inositol 1,4,5-trisphosphate receptor type 1 [K04958]
  ITPR2 (100980378): inositol 1,4,5-trisphosphate receptor type 2 [K04959]
  ITPR3 (100982024): inositol 1,4,5-trisphosphate receptor type 3 isoform X5 [K04960]
  PTH (100969876): parathyroid hormone [K05261]
  TNFSF11 (100994539): tumor necrosis factor ligand superfamily member 11 [K05473]
  PLCB2 (100969344): 1-phosphatidylinositol 4,5-bisphosphate phosphodiesterase beta-2 isoform X8 [K05858; EC 3.1.4.11]
  PLCB1 (100969660): 1-phosphatidylinositol 4,5-bisphosphate phosphodiesterase beta-1 isoform X2 [K05858; EC 3.1.4.11]
  PLCB4 (100978643): 1-phosphatidylinositol 4,5-bisphosphate phosphodiesterase beta-4 isoform X1 [K05858; EC 3.1.4.11]
  PLCB3 (100987524): 1-phosphatidylinositol 4,5-bisphosphate phosphodiesterase beta-3 [K05858; EC 3.1.4.11]
  CREB1 (100974672): cyclic AMP-responsive element-binding protein 1 isoform X2 [K05870]
  CDKN1A (100977916): cyclin-dependent kinase inhibitor 1 [K06625]
  CYP24A1 (100971976): 1,25-dihydroxyvitamin D(3) 24-hydroxylase, mitochondrial isoform X1 [K07436; EC 1.14.15.16]
  CYP27B1 (100974264): 25-hydroxyvitamin D-1 alpha hydroxylase, mitochondrial [K07438; EC 1.14.15.18]
  MMP14 (100990208): matrix metalloproteinase-14 [K07763; EC 3.4.24.80]
  MMP13 (100994591): collagenase 3 [K07994; EC 3.4.24.-]
  MMP15 (100968864): matrix metalloproteinase-15 [K07995; EC 3.4.24.-]
  MMP16 (100988260): matrix metalloproteinase-16 [K07996; EC 3.4.24.-]
  MMP17 (100970412): matrix metalloproteinase-17 [K07997; EC 3.4.24.-]
  MMP24 (100981643): matrix metalloproteinase-24 [K08002; EC 3.4.24.-]
  MMP25 (100967921): matrix metalloproteinase-25 isoform X1 [K08003; EC 3.4.24.-]
  ADCY1 (100984585): adenylate cyclase type 1 isoform X1 [K08041; EC 4.6.1.1]
  ADCY2 (100992014): adenylate cyclase type 2 isoform X1 [K08042; EC 4.6.1.1]
  ADCY3 (100995134): adenylate cyclase type 3 isoform X4 [K08043; EC 4.6.1.1]
  ADCY4 (100978200): adenylate cyclase type 4 isoform X2 [K08044; EC 4.6.1.1]
  ADCY5 (100989177): adenylate cyclase type 5 isoform X1 [K08045; EC 4.6.1.1]
  ADCY6 (100991116): adenylate cyclase type 6 isoform X1 [K08046; EC 4.6.1.1]
  ADCY7 (100984225): adenylate cyclase type 7 isoform X1 [K08047; EC 4.6.1.1]
  ADCY8 (100994715): adenylate cyclase type 8 isoform X1 [K08048; EC 4.6.1.1]
  ADCY9 (100972356): adenylate cyclase type 9 isoform X2 [K08049; EC 4.6.1.1]
  HBEGF (100977885): proheparin-binding EGF-like growth factor [K08523]
  RXRA (100989625): retinoic acid receptor RXR-alpha isoform X2 [K08524]
  RXRB (100992933): retinoic acid receptor RXR-beta isoform X2 [K08525]
  RXRG (100992346): retinoic acid receptor RXR-gamma isoform X1 [K08526]
  VDR (100982355): vitamin D3 receptor isoform X3 [K08539]
  NR4A2 (100971338): nuclear receptor subfamily 4 group A member 2 isoform X1 [K08558]
  STK39 (100971051): STE20\/SPS1-related proline-alanine-rich protein kinase isoform X1 [K08835; EC 2.7.11.1]
  OXSR1 (100995811): serine\/threonine-protein kinase OSR1 isoform X3 [K08835; EC 2.7.11.1]
  ARAF (100990590): serine/threonine-protein kinase A-Raf isoform X1 [K08845; EC 2.7.11.1]
  WNK4 (100970536): serine/threonine-protein kinase WNK4 isoform X3 [K08867; EC 2.7.11.1]
  WNK1 (100977257): serine/threonine-protein kinase WNK1 isoform X20 [K08867; EC 2.7.11.1]
  WNK3 (100978521): serine/threonine-protein kinase WNK3 isoform X3 [K08867; EC 2.7.11.1]
  WNK2 (100983240): serine/threonine-protein kinase WNK2 isoform X1 [K08867; EC 2.7.11.1]
  MAFB (100993418): transcription factor MafB [K09036]
  CREB5 (100973232): cyclic AMP-responsive element-binding protein 5 isoform X2 [K09047]
  CREB3L3 (100977358): cyclic AMP-responsive element-binding protein 3-like protein 3 isoform X2 [K09048]
  CREB3L4 (100977804): cyclic AMP-responsive element-binding protein 3-like protein 4 isoform X1 [K09048]
  CREB3L1 (100981063): cyclic AMP-responsive element-binding protein 3-like protein 1 isoform X1 [K09048]
  CREB3L2 (100986194): cyclic AMP-responsive element-binding protein 3-like protein 2 isoform X1 [K09048]
  CREB3 (100989680): cyclic AMP-responsive element-binding protein 3 [K09048]
  ATF6B (100993334): cyclic AMP-dependent transcription factor ATF-6 beta isoform X1 [K09049]
  EGR1 (100988993): early growth response protein 1 [K09203]
  MEF2A (100989820): myocyte-specific enhancer factor 2A isoform X5 [K09260]
  MEF2D (100974467): myocyte-specific enhancer factor 2D isoform X1 [K09262]
  RUNX2 (100970671): runt-related transcription factor 2 isoform X1 [K09278]
  ARHGEF1 (100972918): rho guanine nucleotide exchange factor 1 isoform X15 [K12330]
  ARHGEF11 (100967579): rho guanine nucleotide exchange factor 11 isoform X1 [K12331]
  PDE4D (100971074): 3',5'-cyclic-AMP phosphodiesterase 4D isoform X5 [K13293; EC 3.1.4.53]
  PDE4B (100976153): 3',5'-cyclic-AMP phosphodiesterase 4B isoform X2 [K13293; EC 3.1.4.53]
  PDE4C (100978147): 3',5'-cyclic-AMP phosphodiesterase 4C isoform X1 [K13293; EC 3.1.4.53]
  PDE4A (100995931): 3',5'-cyclic-AMP phosphodiesterase 4A isoform X1 [K13293; EC 3.1.4.53]
  SGK1 (100984960): serine/threonine-protein kinase Sgk1 isoform X1 [K13302; EC 2.7.11.1]
  NHERF1 (100976426): Na(+)/H(+) exchange regulatory cofactor NHE-RF1 [K13365]
  SLC12A3 (100984936): solute carrier family 12 member 3 [K14426]
  SLC34A3 (100977013): sodium-dependent phosphate transport protein 2C [K14683]
  SLC34A2 (100994104): sodium-dependent phosphate transport protein 2B isoform X1 [K14683]
  SLC34A1 (100994547): sodium-dependent phosphate transport protein 2A isoform X1 [K14683]
  KL (100974059): klotho [K14756; EC 3.2.1.31]
  AKAP13 (100991641): A-kinase anchor protein 13 isoform X11 [K16529]
  SOST (100988982): sclerostin [K16834]
  GATA3 (100971194): GATA binding protein 3 [K17895]
  PRKCB (100970296): protein kinase C beta type isoform X1 [K19662; EC 2.7.11.13]
  PRKCG (100990245): protein kinase C gamma type [K19663; EC 2.7.11.13]
  GCM1 (100968215): chorion-specific transcription factor GCMa [K21598]
  GCM2 (100986726): chorion-specific transcription factor GCMb [K21598]
  FGF23 (100989835): fibroblast growth factor 23 [K22428]
  PTHLH (100980262): parathyroid hormone-related protein [K22608]
  BGLAP (100980319): osteocalcin [K22609]
